Urea degradation in Microbispora bryophytorum

Class: Nitrogen metabolism. Proteins placed by automatic annotation (unreviewed entries).

Sub-pathway: CO(2) and NH(3) from urea (urease route)
Step 1 of 1: urease (EC 3.5.1.5). Genes: ureC (GCM10011574_26210, A0A8H9L9Z7), ureA (GCM10011574_26230, A0A8H9LD84), ureB (GCM10011574_26220, A0A8H9LD97)
  urea + 2 H2O + H(+) = hydrogencarbonate + 2 NH4(+) [RHEA:20557]
